Alanine and Aspartate Metabolism in Chryseobacterium arachidis DSM 27619
Subsystem of EMBL GEMs Chryseobacterium arachidis DSM 27619, a genome-scale metabolic model of Chryseobacterium arachidis DSM 27619. It holds 7 reactions and 14 genes.
The model file names no subsystems; reactions are grouped by the subsystem or pathway that their identifiers have in BiGG, VMH, KEGG or MetaCyc, so a group may be only a fragment of its pathway.

1. Alanine racemase (ALAR), EC 5.1.1.1
   L-Alanine <=> D-Alanine  (cytosol)
   Genes: WP_072962967.1

2. L-alanine transaminase (ALATA_L), EC 2.6.1.2
   2-Oxoglutarate + L-Alanine <=> L-Glutamate + Pyruvate  (cytosol)
   Genes: WP_072954726.1 or WP_072963675.1

3. Aspartate transaminase (ASPTA), EC 2.6.1.1
   2-Oxoglutarate + L-Aspartate <=> L-Glutamate + Oxaloacetate  (cytosol)
   Genes: WP_072954726.1 or WP_072957115.1 or WP_072959339.1 or WP_072959753.1 or WP_072959887.1 or WP_072964206.1

4. L-asparaginase (ASNNpp), EC 3.5.1.38
   L-Asparagine + H2O => L-Aspartate + Ammonium  (periplasm)
   Genes: WP_072952581.1

5. L-asparaginase (ASNN), EC 3.5.1.38
   L-Asparagine + H2O => L-Aspartate + Ammonium  (cytosol)
   Genes: WP_072952581.1 or WP_072952973.1 or WP_072956267.1

6. Asparagine synthase (glutamine-hydrolysing) (ASNS1), EC 6.3.5.4
   L-Aspartate + ATP + L-Glutamine + H2O => AMP + L-Asparagine + L-Glutamate + H+ + Diphosphate  (cytosol)
   Genes: WP_072952601.1 or WP_072953738.1

7. L-aspartase (ASPT), EC 4.3.1.1
   L-Aspartate => Fumarate + Ammonium  (cytosol)
   Genes: WP_072962455.1